Clusters of the STRING functional association network
Organism: Oryzias latipes
Each line gives the genes, then the name.

AP3B2, ap4b1, cltcl1, ap3b1, AP3S1, ap1m2, ap4e1, ap1g1, tbrg4, ap1s3, LOC101167321, ap5b1, ap3s2, LOC101174095, ap5s1, ap1m1, arpin, ap3d1, LOC101157045, ap4s1, AP1S2, LOC101165564, dnajc6, cltc, ENSORLP00000033797, si:dkey-175g6.2, ENSORLP00000035005, LOC101171526, ap1b1, gak, hip1, ap5z1, ap5m1, ap4m1, LOC101173165, cltb, ENSORLP00000043790 -> AP-type membrane coat adaptor complex, and Clathrin adaptor complex, small chain
AP3B2, ap4b1, cltcl1, ap3b1, AP3S1, ap1m2, ap4e1, ap1g1, ap1s3, LOC101167321, ap3s2, LOC101174095, ap1m1, arpin, ap3d1, LOC101157045, ap4s1, AP1S2, LOC101165564, dnajc6, cltc, LOC101171526, ap1b1, gak, hip1, ap4m1, LOC101173165, cltb, ENSORLP00000043790 -> AP-type membrane coat adaptor complex, and Clathrin adaptor complex, small chain
ap4b1, cltcl1, ap1m2, ap4e1, ap1g1, LOC101167321, LOC101174095, LOC101157045, ap4s1, dnajc6, cltc, LOC101171526, ap1b1, gak, hip1, ap4m1, cltb -> AP-type membrane coat adaptor complex, and Clathrin, heavy chain
cltcl1, ap1g1, LOC101157045, dnajc6, cltc, LOC101171526, ap1b1, gak, hip1, cltb -> Clathrin coat of trans-Golgi network vesicle, and Vesicle uncoating
cltcl1, dnajc6, cltc, gak, cltb -> Clathrin, heavy chain, and Clathrin light chain
AP3B2, ap3b1, AP3S1, ap3s2, ap3d1, LOC101165564, LOC101173165 -> AP-3 adaptor complex, and AP-3 complex subunit sigma
ap5b1, ap5s1, ENSORLP00000033797, ENSORLP00000035005, ap5z1, ap5m1 -> Aftiphilin-like, and AP-type membrane coat adaptor complex
LOC101160425, LOC101171386, DNM1L, LOC101164792, H2LSE1_ORYLA, LOC101168678, LOC101169210, pink1, LOC101167329, mfn2, LOC101169096, rhot2, dnm1, LOC101154874, LOC101162128, LOC101155909, ENSORLP00000036871, LOC101160542, LOC101168415, ENSORLP00000044224, mfn1, prkn -> Mixed, incl. Dynamin-type guanine nucleotide-binding (G) domain, and Endophilin-A, SH3 domain
LOC101171386, H2LSE1_ORYLA, pink1, mfn2, LOC101169096, rhot2, LOC101154874, LOC101162128, LOC101155909, LOC101160542, ENSORLP00000044224, mfn1, prkn -> Mixed, incl. Mitofusin family, and MIRO domain
LOC101171386, pink1, mfn2, rhot2, mfn1, prkn -> MIRO domain, and Fzo/mitofusin HR2 domain
leo1, ctr9, supt16h, rtf1, paf1, ssrp1, cdc73 -> Cdc73/Paf1 complex, and Histone chaperone Rttp106-like
LOC101169096, LOC101154874, LOC101162128, LOC101155909, LOC101160542 -> Endophilin-A, SH3 domain, and GTPase effector domain
DNM1L, LOC101168678, LOC101169210, ENSORLP00000036871, LOC101168415 -> Dynamin family protein polymerization involved in membrane fission
pstpip2, LOC101156493, LOC101174493, LOC101171047, LOC101159014 -> Tyrosine-protein phosphatase non-receptor type 12/18/22, and The NLRP3 inflammasome
arhgef38, prex2, bin3, cotl1, bin2, amph -> Mixed, incl. Amphiphysin, and Unidimensional cell growth
LOC101156506, Snx1, snx12, snx33, SNX18, H2L917_ORYLA, LOC101163736, LOC101156386, LOC101168633, snx8, vps26b, LOC101170785, washc2c, washc1, SNX27, vps26a, snx6, LOC101159837, snx30, snx5, m6pr, LOC101164612, snx3, tmem203, LOC101171806, LOC101171835, LOC101168453, LOC101157659, washc3, LOC101169531, snx4, washc4, vps29, snx7, ctsh, LOC101171026, snx9, LOC101156253, LOC101158853, LOC101163788, LOC101170695, tbc1d5, gga3, LOC101167562, sorcs2, LOC101164279, snx2, washc5, igf2r -> Mixed, incl. Phox homology, and Sortilin, C-terminal
LOC101156506, Snx1, snx12, snx33, SNX18, H2L917_ORYLA, LOC101163736, snx8, vps26b, washc2c, washc1, SNX27, vps26a, snx6, LOC101159837, snx30, snx5, LOC101164612, snx3, tmem203, LOC101168453, washc3, snx4, washc4, vps29, snx7, LOC101171026, snx9, LOC101170695, tbc1d5, snx2, washc5 -> Mixed, incl. Retromer complex, and WASH complex
LOC101156506, Snx1, snx12, snx33, SNX18, H2L917_ORYLA, LOC101163736, vps26b, SNX27, vps26a, snx6, LOC101159837, snx30, snx5, LOC101164612, snx3, LOC101168453, snx4, vps29, snx7, snx9, tbc1d5, snx2 -> Retromer complex, and Sorting nexin 9 family
Snx1, snx6, snx30, snx5, LOC101164612, LOC101168453, snx4, snx7, snx9, snx2 -> Sorting nexin/Vps5-like, C-terminal, and Sorting nexin-4
Snx1, snx6, snx5, LOC101168453, snx2 -> Vps5 C terminal like
snx12, vps26b, vps26a, snx3, vps29 -> Retromer complex
washc2c, washc1, washc3, washc4, washc5 -> WASH complex
LOC101156386, LOC101168633, LOC101170785, m6pr, LOC101171835, LOC101157659, LOC101169531, ctsh, LOC101156253, LOC101158853, LOC101163788, gga3, LOC101167562, LOC101164279, igf2r -> Sortilin, C-terminal, and GAT domain
LOC101156386, m6pr, LOC101171835, gga3, LOC101167562, igf2r -> N-terminal extension of GAT domain, and Memapsin-like
LOC101168633, LOC101157659, LOC101169531, ctsh, LOC101158853 -> Retromer complex binding, and Granulin
LOC101165246, slc7a2, LOC101165312, syt3, zbtb20, picalm -> Mixed, incl. Neurabin-like family, and ANTH domain superfamily
cpd, tfrc, kiaa0319l, LOC101172824, fam91a1, tbc1d23, LOC101163579, H2N079_ORYLA, c8h17orf75, epo, ENSORLP00000033010, LOC101173681, LOC101172614, LOC101163028, LOC100144362 -> Mixed, incl. Transferrin, and Vesicle tethering to Golgi
tfrc, LOC101163579, epo, LOC101172614, LOC100144362 -> Transferrin receptor-like dimerisation domain, and Transferrin
cpd, kiaa0319l, LOC101172824, fam91a1, tbc1d23, c8h17orf75, LOC101173681 -> Vesicle tethering to Golgi, and Dyslexia-associated protein KIAA0319-like
wwc3, LOC101174115, LOC101169791, H2LU76_ORYLA, ostm1, LOC101171084, LOC101170845, LOC101157254, clcn6, clcn1, clcn5, LOC101169025, LOC101167014, LOC101175352, LOC101155346, CLINT1, bsnd, ncoa4 -> Mixed, incl. Ferritin, and Chloride channel, core
LOC101169791, H2LU76_ORYLA, LOC101171084, LOC101170845, LOC101157254, LOC101169025, LOC101175352, LOC101155346, CLINT1, ncoa4 -> Ferritin, and SH3 domain-containing protein 19, SH3 domain 3
LOC101169791, H2LU76_ORYLA, LOC101170845, LOC101175352, CLINT1 -> SH3 domain-containing protein 19, SH3 domain 3, and Ferritin, conserved site
ostm1, clcn6, clcn5, LOC101167014, bsnd -> Chloride channel, core, and Transepithelial chloride transport
LOC101171319, gdpd2, usp8, cc2d1b, ist1, tm9sf1, hgs, LOC101168369, LOC101158356, ubap1, chmp1b, vta1, stam2, LOC101156446, CC2D1A, snf8, chmp2a, vps28, LOC101173541, rhpn1, LOC101173957, LOC101164318, chmp7, LOC101156185, rhpn2, mvb12a, vps4a, chmp1a, chmp2b, chmp3, ZFYVE1, VPS4B, zfyve19, LOC101164680, stam, vps37a, chmp6, vps37b, LOC105355693, LOC101171305, LOC101166028, vps36, ENSORLP00000030874, ENSORLP00000034349, chmp4b, vps25, ptpn23, ENSORLP00000038626, ENSORLP00000040649, LOC101168591, LOC101163408, LOC101159542, ENSORLP00000043610, tsg101 -> Endosomal Sorting Complex Required For Transport (ESCRT), and BRO1 domain
LOC101171319, usp8, ist1, tm9sf1, hgs, LOC101168369, LOC101158356, ubap1, chmp1b, vta1, stam2, LOC101156446, snf8, chmp2a, vps28, LOC101173541, LOC101173957, LOC101164318, chmp7, mvb12a, vps4a, chmp1a, chmp2b, chmp3, ZFYVE1, VPS4B, LOC101164680, stam, vps37a, chmp6, vps37b, LOC105355693, LOC101171305, LOC101166028, vps36, ENSORLP00000030874, ENSORLP00000034349, chmp4b, vps25, ptpn23, ENSORLP00000038626, ENSORLP00000040649, LOC101168591, LOC101163408, LOC101159542, ENSORLP00000043610, tsg101 -> Endosomal Sorting Complex Required For Transport (ESCRT)
LOC101171319, ist1, tm9sf1, LOC101168369, ubap1, chmp1b, vta1, LOC101156446, snf8, chmp2a, vps28, LOC101173541, LOC101173957, LOC101164318, chmp7, mvb12a, vps4a, chmp1a, chmp2b, chmp3, VPS4B, LOC101164680, vps37a, chmp6, vps37b, LOC105355693, LOC101171305, LOC101166028, vps36, ENSORLP00000030874, ENSORLP00000034349, chmp4b, vps25, ptpn23, ENSORLP00000040649, LOC101163408, LOC101159542, tsg101 -> ESCRT complex, and Multivesicular body assembly
LOC101168369, LOC101156446, snf8, chmp2a, vps28, LOC101173541, LOC101173957, LOC101164318, chmp7, mvb12a, chmp1a, chmp2b, chmp3, vps37a, chmp6, vps37b, LOC101171305, LOC101166028, vps36, chmp4b, vps25, ENSORLP00000040649, tsg101 -> ESCRT complex
LOC101168369, LOC101156446, snf8, chmp2a, LOC101173541, chmp7, chmp1a, chmp2b, chmp3, chmp6, vps36, chmp4b, vps25 -> ESCRT III complex, and ESCRT II complex
chmp2a, chmp1a, chmp2b, chmp3, chmp4b -> ESCRT III complex
LOC101168369, snf8, chmp6, vps36, vps25 -> ESCRT II complex, and ESCRT III complex
